Organism: Quercus lobata
Source: MapMan bin assignment (PLAZA 5.0)

Genes assigned to this bin (1):
- QL11p030559

MapMan bin: DNA damage response > DNA repair polymerase activities > DNA polymerase kappa (POLK)
Identifier: 14.2.3
Parent bin: DNA damage response > DNA repair polymerase activities
